# Cysteine and methionine metabolism - Paracoccus saliphilus
KEGG pathway psap00270
Organism: Paracoccus saliphilus (Prokaryotes > Bacteria > Alphaproteobacteria > Paracoccus)
Genes are placed on KEGG's reference pathway by orthology. The organism may not use every step.
Class: Metabolism > Amino acid metabolism

Cysteine and methionine are sulfur-containing amino acids. Cysteine is synthesized from serine through different pathways in different organism groups. In bacteria and plants, cysteine is converted from serine (via acetylserine) by transfer of hydrogen sulfide. In animals, methionine-derived homocysteine is used as sulfur source and its condensation product with serine (cystathionine) is converted to cysteine. Cysteine is metabolized to pyruvate in multiple routes. Methionine is an essential amino acid, which animals cannot synthesize. In bacteria and plants, methionine is synthesized from aspartate. S-Adenosylmethionine (SAM), synthesized from methionine and ATP, is a methyl group donor in many important transfer reactions including DNA methylation for regulation of gene expression. SAM may also be used to regenerate methionine in the methionine salvage pathway.

Cysteine biosynthesis, serine => cysteine (module M00021, complete in this genome):
1) L-Serine <=> O-Acetyl-L-serine. L-Serine + Acetyl-CoA <=> O-Acetyl-L-serine + CoA (R00586, EC 2.3.1.30). Catalysed by serine O-acetyltransferase: cysE (JHX88_06965), JHX88_19555.
2) O-Acetyl-L-serine + Hydrogen sulfide => L-Cysteine. O-Acetyl-L-serine + Hydrogen sulfide <=> L-Cysteine + Acetate (R00897, EC 2.5.1.47). Catalysed by cysteine synthase: JHX88_04480.

Methionine biosynthesis, aspartate => homoserine => methionine (module M00017, partly present):
1) L-Aspartate => 4-Phospho-L-aspartate. ATP + L-Aspartate <=> ADP + 4-Phospho-L-aspartate (R00480, EC 2.7.2.4). Catalysed by aspartate kinase: JHX88_01915, JHX88_04180.
2) 4-Phospho-L-aspartate => L-Aspartate 4-semialdehyde. L-Aspartate 4-semialdehyde + Orthophosphate + NADP+ <=> 4-Phospho-L-aspartate + NADPH + H+ (R02291, EC 1.2.1.11). Catalysed by aspartate-semialdehyde dehydrogenase: JHX88_01195.
3) L-Aspartate 4-semialdehyde <=> L-Homoserine. L-Homoserine + NAD+ <=> L-Aspartate 4-semialdehyde + NADH + H+ (R01773, EC 1.1.1.3). Catalysed by homoserine dehydrogenase: JHX88_13345. Alternatively: L-Homoserine + NADP+ <=> L-Aspartate 4-semialdehyde + NADPH + H+ (R01775, EC 1.1.1.3). Catalysed by homoserine dehydrogenase: JHX88_13345.
4) L-Homoserine <=> O-Succinyl-L-homoserine. Succinyl-CoA + L-Homoserine <=> CoA + O-Succinyl-L-homoserine (R01777, EC 2.3.1.46). Catalysed by homoserine O-acetyltransferase/O-succinyltransferase: JHX88_09445; homoserine O-succinyltransferase/O-acetyltransferase: JHX88_12270.
5) O-Succinyl-L-homoserine => L-Cystathionine. Reaction R03260. No gene is listed for this step.
6) From the product of step 3: L-Homoserine => O-Phospho-L-homoserine. Reaction R01771. No gene is listed for this step.
7) O-Phospho-L-homoserine => L-Cystathionine. Reaction R13363. No gene is listed for this step.
8) L-Cystathionine => L-Homocysteine. L-Cystathionine + H2O <=> L-Homocysteine + Ammonia + Pyruvate (R01286, EC 4.4.1.13). Catalysed by cysteine-S-conjugate beta-lyase: JHX88_18800.
9) L-Homocysteine => L-Methionine. 5-Methyltetrahydrofolate + L-Homocysteine <=> Tetrahydrofolate + L-Methionine (R00946, EC 2.1.1.13). Catalysed by 5-methyltetrahydrofolate--homocysteine methyltransferase: metH (JHX88_07975), JHX88_07980, JHX88_08475, metH (JHX88_08480).

Methionine degradation (module M00035, partly present):
1) L-Methionine => S-Adenosyl-L-methionine. Orthophosphate + Diphosphate + S-Adenosyl-L-methionine <=> ATP + L-Methionine + H2O (R00177, EC 2.5.1.6). Catalysed by S-adenosylmethionine synthetase: JHX88_08485, JHX88_16165.
2) S-Adenosyl-L-methionine => S-Adenosyl-L-homocysteine. Reaction R04858. No gene is listed for this step.
3) S-Adenosyl-L-homocysteine => L-Homocysteine. S-Adenosyl-L-homocysteine + H2O <=> Adenosine + L-Homocysteine (R00192, EC 3.13.2.1). Catalysed by adenosylhomocysteinase: JHX88_08490, JHX88_16160.
4) L-Serine + L-Homocysteine => L-Cystathionine. Reaction R01290. No gene is listed for this step.

Further reactions:
S-Adenosyl-L-methionine => S-Adenosylmethioninamine. S-Adenosyl-L-methionine + H+ <=> S-Adenosylmethioninamine + CO2 (R00178, EC 4.1.1.50). Catalysed by S-adenosylmethionine decarboxylase: speD (JHX88_00280).
S-Adenosylmethioninamine => 5'-Methylthioadenosine. S-Adenosylmethioninamine + Putrescine <=> 5'-Methylthioadenosine + Spermidine (R01920, EC 2.5.1.16). Catalysed by spermidine synthase: JHX88_00275.
5'-Methylthioadenosine => 5-Methylthio-D-ribose. 5'-Methylthioadenosine + H2O <=> Adenine + 5-Methylthio-D-ribose (R01401, EC 3.2.2.9). Catalysed by adenosylhomocysteine nucleosidase: JHX88_16515.
5'-Methylthioadenosine => S-Methyl-5-thio-D-ribose 1-phosphate. 5'-Methylthioadenosine + Orthophosphate <=> Adenine + S-Methyl-5-thio-D-ribose 1-phosphate (R01402, EC 2.4.2.28). Catalysed by purine-nucleoside/S-methyl-5'-thioadenosine phosphorylase / adenosine deaminase: pgeF (JHX88_06355).
S-Adenosyl-L-homocysteine => S-Ribosyl-L-homocysteine. S-Adenosyl-L-homocysteine + H2O <=> S-Ribosyl-L-homocysteine + Adenine (R00194, EC 3.2.2.9). Catalysed by adenosylhomocysteine nucleosidase: JHX88_16515.
L-Methionine => Methanethiol. L-Methionine + H2O <=> Methanethiol + Ammonia + 2-Oxobutanoate (R00654, EC 4.4.1.11). Catalysed by methionine-gamma-lyase: JHX88_10795.
L-Homoserine => O-Acetyl-L-homoserine. Acetyl-CoA + L-Homoserine <=> CoA + O-Acetyl-L-homoserine (R01776, EC 2.3.1.31). Catalysed by homoserine O-acetyltransferase/O-succinyltransferase: JHX88_09445; homoserine O-succinyltransferase/O-acetyltransferase: JHX88_12270.
2-Oxobutanoate <=> (S)-2-Aminobutanoate. (S)-2-Aminobutanoate + 2-Oxoglutarate <=> 2-Oxobutanoate + L-Glutamate (R10991, EC 2.6.1.42). Catalysed by branched-chain amino acid aminotransferase: JHX88_03825, JHX88_03910.
(S)-2-Aminobutanoate => gamma-L-Glutamyl-L-2-aminobutyrate. ATP + L-Glutamate + (S)-2-Aminobutanoate <=> ADP + Orthophosphate + gamma-L-Glutamyl-L-2-aminobutyrate (R10993, EC 6.3.2.2). Catalysed by glutamate---cysteine ligase: JHX88_03335.
gamma-L-Glutamyl-L-2-aminobutyrate => Ophthalmate. ATP + gamma-L-Glutamyl-L-2-aminobutyrate + Glycine <=> ADP + Orthophosphate + Ophthalmate (R10994, EC 6.3.2.3). Catalysed by glutathione synthase: gshB (JHX88_18520).
O-Succinyl-L-homoserine => L-Homocysteine. O-Succinyl-L-homoserine + Hydrogen sulfide <=> L-Homocysteine + Succinate (R01288, EC 2.5.1.-). Catalysed by O-succinylhomoserine sulfhydrylase: metZ (JHX88_09580).
L-Cysteine <=> Pyruvate. L-Cysteine + H2O <=> Hydrogen sulfide + Pyruvate + Ammonia (R00782, EC 4.4.1.13). Catalysed by cysteine-S-conjugate beta-lyase: JHX88_18800.
3-Sulfino-L-alanine => 3-Sulfinylpyruvate. 3-Sulfino-L-alanine + 2-Oxoglutarate <=> 3-Sulfinylpyruvate + L-Glutamate (R02619, EC 2.6.1.1). Catalysed by aspartate aminotransferase: JHX88_08035, JHX88_11545; aspartate aminotransferase: JHX88_01255.
Mercaptopyruvate => Pyruvate. Mercaptopyruvate + Thioredoxin <=> Hydrogen sulfide + Pyruvate + Thioredoxin disulfide (R03105, EC 2.8.1.2). Catalysed by thiosulfate/3-mercaptopyruvate sulfurtransferase: sseA (JHX88_01260), JHX88_21510.
L-Cysteine <=> Mercaptopyruvate. L-Cysteine + 2-Oxoglutarate <=> Mercaptopyruvate + Glutamate (R00896, EC 2.6.1.1). Catalysed by aspartate aminotransferase: JHX88_08035, JHX88_11545; aspartate aminotransferase: JHX88_01255.
L-Cysteate <=> 3-Sulfopyruvate. L-Cysteate + 2-Oxoglutarate <=> 3-Sulfopyruvate + L-Glutamate (R02433, EC 2.6.1.1). Catalysed by aspartate aminotransferase: JHX88_08035, JHX88_11545; aspartate aminotransferase: JHX88_01255.
L-Cystine => Thiocysteine. L-Cystine + H2O <=> Pyruvate + Ammonia + Thiocysteine (R02408, EC 4.4.1.13). Catalysed by cysteine-S-conjugate beta-lyase: JHX88_18800.
L-Serine => Dehydroalanine. L-Serine <=> Dehydroalanine + H2O (R00590, EC 4.3.1.17). Catalysed by L-serine dehydratase: JHX88_03115.
O-Phospho-L-serine <=> 3-Phosphonooxypyruvate. O-Phospho-L-serine + 2-Oxoglutarate <=> 3-Phosphonooxypyruvate + L-Glutamate (R04173, EC 2.6.1.52). Catalysed by phosphoserine aminotransferase: JHX88_01565.
3-Phosphonooxypyruvate <=> 3-Phospho-D-glycerate. 3-Phospho-D-glycerate + NAD+ <=> 3-Phosphonooxypyruvate + NADH + H+ (R01513, EC 1.1.1.95). Catalysed by D-3-phosphoglycerate dehydrogenase / 2-oxoglutarate reductase: JHX88_01560.
O-Phospho-L-serine => L-Cysteine. O-Phospho-L-serine + Hydrogen sulfide <=> L-Cysteine + Orthophosphate (R07274, EC 2.5.1.47). Catalysed by cysteine synthase: JHX88_04480.
L-Methionine S-oxide => L-Methionine. L-Methionine + Thioredoxin disulfide + H2O <=> L-Methionine S-oxide + Thioredoxin (R02025, EC 1.8.4.14). Catalysed by L-methionine (R)-S-oxide reductase: JHX88_09785.
(2R)-3-Sulfolactate <=> 3-Sulfopyruvate. (2R)-3-Sulfolactate + NAD+ <=> 3-Sulfopyruvate + NADH + H+ (R07136, EC 1.1.1.37). Catalysed by malate dehydrogenase: mdh (JHX88_13550).

Compounds on the reference map, across all species:
S-Adenosyl-L-methionine; S-Adenosyl-L-homocysteine; Pyruvate; L-Alanine; L-Aspartate; Glutathione; Sulfate; L-Serine; L-Methionine; Sulfite; L-Cysteine; 2-Oxobutanoate; L-Homocysteine; 5'-Methylthioadenosine; 3-Phospho-D-glycerate; L-Homoserine; Hydrogen sulfide; Methanethiol; L-Aspartate 4-semialdehyde; L-Cystine; L-Cysteate; 3-Sulfino-L-alanine; D-Cysteine; Mercaptopyruvate; O-Acetyl-L-serine; O-Phospho-L-serine; O-Acetyl-L-homoserine; O-Succinyl-L-homoserine; S-Adenosylmethioninamine; 4-Methylthio-2-oxobutanoic acid; 1-Aminocyclopropane-1-carboxylate; L-Homocystine; Thiocysteine; Dehydroalanine; L-Cystathionine; (S)-2-Aminobutanoate; L-Methionine S-oxide; 4-Phospho-L-aspartate; 5-Methylthio-D-ribose; N-Formylmethionine; 3-Phosphonooxypyruvate; S-Inosyl-L-homocysteine; S-Ribosyl-L-homocysteine; S-Methyl-5-thio-D-ribose 1-phosphate; S-Methyl-5-thio-D-ribulose 1-phosphate; Nicotianamine; Aminoacyl-L-methionine; S-Glutathionyl-L-cysteine; 3-Sulfinylpyruvate; 3-Sulfopyruvate; 3-Mercaptolactate; S-Sulfo-L-cysteine; Ethylene; 3-(Methylthio)propanoate; Sulfur dioxide; 1-Deoxy-D-xylulose 5-phosphate; HSO3-; (S)-3-Sulfolactate; (2R)-3-Sulfolactate; 1,2-Dihydroxy-5-(methylthio)pent-1-en-3-one; 2,3-Diketo-5-methylthiopentyl-1-phosphate; 2-Hydroxy-3-keto-5-methylthiopentenyl-1-phosphate; N-Acyl-L-homoserine lactone; 5'-S-Methyl-5'-thioinosine; gamma-L-Glutamyl-L-2-aminobutyrate; Ophthalmate; S-Methyl-1-thio-D-xylulose 5-phosphate

Modules complete in this genome:
Cysteine biosynthesis, serine => cysteine (M00021)

Related pathways:
Glycolysis / Gluconeogenesis; Alanine, aspartate and glutamate metabolism; Glycine, serine and threonine metabolism; Valine, leucine and isoleucine biosynthesis; Taurine and hypotaurine metabolism; Glutathione metabolism; Pyruvate metabolism; Propanoate metabolism; Pantothenate and CoA biosynthesis; Terpenoid backbone biosynthesis; Sulfur metabolism
